# Vitamin B6 metabolism - Polynucleobacter antarcticus
KEGG pathway pani00750
Organism: Polynucleobacter antarcticus (Prokaryotes > Bacteria > Betaproteobacteria > Polynucleobacter)
Projected from a reference pathway through KEGG orthologs, so not all of it need apply to this organism.
Only part of this genome's gene assignments is listed here.
Class: Metabolism > Metabolism of cofactors and vitamins

Pyridoxal phosphate biosynthesis, erythrose-4P => pyridoxal-P (module M00124, partly present):
1. D-Erythrose 4-phosphate <=> 4-Phospho-D-erythronate. Reaction R01825.
2. 4-Phospho-D-erythronate <=> 2-Oxo-3-hydroxy-4-phosphobutanoate. Reaction R04210.
3. 2-Oxo-3-hydroxy-4-phosphobutanoate <=> O-Phospho-4-hydroxy-L-threonine. O-Phospho-4-hydroxy-L-threonine + 2-Oxoglutarate <=> 2-Oxo-3-hydroxy-4-phosphobutanoate + L-Glutamate (R05085, EC 2.6.1.52). Catalysed by phosphoserine aminotransferase: DCO16_08535.
4. O-Phospho-4-hydroxy-L-threonine => 2-Amino-3-oxo-4-phosphonooxybutyrate. O-Phospho-4-hydroxy-L-threonine + NAD+ <=> 2-Amino-3-oxo-4-phosphonooxybutyrate + NADH + H+ (R05681, EC 1.1.1.262). Catalysed by 4-hydroxythreonine-4-phosphate dehydrogenase: pdxA (DCO16_10060).
5. 2-Amino-3-oxo-4-phosphonooxybutyrate => 3-Amino-2-oxopropyl phosphate. 2-Amino-3-oxo-4-phosphonooxybutyrate <=> 3-Amino-2-oxopropyl phosphate + CO2 (R07406, EC 1.1.1.262). Catalysed by 4-hydroxythreonine-4-phosphate dehydrogenase: pdxA.
6. 3-Amino-2-oxopropyl phosphate => Pyridoxine phosphate. Reaction R05838.
7. Pyridoxine phosphate => Pyridoxal phosphate. Pyridoxine phosphate + Oxygen <=> Hydrogen peroxide + Pyridoxal phosphate (R00278, EC 1.4.3.5). Catalysed by pyridoxamine 5'-phosphate oxidase: pdxH (DCO16_02635).

Further reactions:
  Pyridoxine <=> Pyridoxal. Pyridoxine + Oxygen <=> Pyridoxal + Hydrogen peroxide (R01711, EC 1.4.3.5). Catalysed by pyridoxamine 5'-phosphate oxidase: pdxH.
  Pyridoxamine phosphate => Pyridoxal phosphate. Pyridoxamine phosphate + H2O + Oxygen <=> Pyridoxal phosphate + Ammonia + Hydrogen peroxide (R00277, EC 1.4.3.5). Catalysed by pyridoxamine 5'-phosphate oxidase: pdxH.
  Pyridoxamine <=> Pyridoxal. Pyridoxamine + H2O + Oxygen <=> Pyridoxal + Ammonia + Hydrogen peroxide (R01710, EC 1.4.3.5). Catalysed by pyridoxamine 5'-phosphate oxidase: pdxH.
